Brassica napus (part 7 of 7)

AA6
  BRNAS0_A01P02060.1_BNARCCS0 [CAP9892052.1]
  BRNAS0_C09P25660.1_BNARCCS0 [CAP9666719.1]
  BRNAS0_A02P11260.1_BNARCCS0 [CAP9884974.1]
  BRNAS0_C03P65230.1_BNARCCS0 (fragment) [CAP9639988.1]
  BRNAS0_C09P42150.1_BNARCCS0 [CAP9677643.1]
  BRNAS0_A10P09480.1_BNARCCS0 (fragment) [CAP9917717.1]
  BRNAS0_A02P08580.1_BNARCCS0 [CAP9884253.1]
  BRNAS0_C03P15810.1_BNARCCS0 [CAP9613856.1]
  BRNAS0_A03P13970.1_BNARCCS0 [CAP9869345.1]
  BRNAS0_C07P35600.1_BNARCCS0 (fragment) [CAP9767151.1]
  BRNAS0_C02P13430.1_BNARCCS0 [CAP9704044.1]
  BRNAS0_C07P61310.1_BNARCCS0 [CAP9774123.1]
  BRNAS0_A10P11020.1_BNARCCS0 [CAP9917871.1]
  BRNAS0_C04P31730.1_BNARCCS0 [CAP9738475.1]
  BRNAS0_C01P22320.1_BNARCCS0 [CAP9801323.1]
  BRNAS0_C02P17000.1_BNARCCS0 [CAP9706113.1]
  BRNAS0_A01P17670.1_BNARCCS0 [CAP9895044.1]
  BRNAS0_A03P61830.1_BNARCCS0 [CAP9880973.1]
  BRNAS0_A06P06920.1_BNARCCS0 (fragment) [CAP9857308.1]
  BRNAS0_C01P04890.1_BNARCCS0 (fragment) [CAP9794580.1]
  BRNAS0_A05P14120.1_BNARCCS0 (fragment) [CAP9907682.1]
  BRNAS0_C02P28010.1_BNARCCS0 [CAP9712362.1]
  BRNAS0_A09P56900.1_BNARCCS0 (fragment) [CAP9842182.1]
AAnc
  BRNAS0_C05P53390.1_BNARCCS0 [CAP9789676.1]
  BRNAS0_C01P50240.1_BNARCCS0 [CAP9812160.1]
  BRNAS0_A03P55790.1_BNARCCS0 [CAP9879174.1]
  BRNAS0_C09P52050.1_BNARCCS0 [CAP9683469.1]
  BRNAS0_A05P32940.1_BNARCCS0 [CAP9909564.1]
  BRNAS0_C07P56270.1_BNARCCS0 [CAP9772923.1]
  BRNAS0_A01P35840.1_BNARCCS0 [CAP9898518.1]
  BRNAS0_A02P26140.1_BNARCCS0 [CAP9888182.1]
  BRNAS0_C03P89150.1_BNARCCS0 [CAP9651329.1]
  BRNAS0_A08P00500.1_BNARCCS0 [CAP9910084.1]
  BRNAS0_C07P14290.1_BNARCCS0 [CAP9760688.1]
  BRNAS0_A02P21240.1_BNARCCS0 [CAP9887214.1]
  BRNAS0_A01P01880.1_BNARCCS0 [CAP9892016.1]
  BRNAS0_C07P50050.1_BNARCCS0 [CAP9771125.1]
  BRNAS0_C02P10350.1_BNARCCS0 [CAP9702220.1]
  BRNAS0_A09P06830.1_BNARCCS0 [CAP9829586.1]
  BRNAS0_C09P38150.1_BNARCCS0 [CAP9674967.1]
  BRNAS0_A01P12530.1_BNARCCS0 [CAP9894016.1]
  BRNAS0_C09P11140.1_BNARCCS0 [CAP9657362.1]
  BRNAS0_A07P39450.1_BNARCCS0 [CAP9905920.1]
  BRNAS0_A10P02230.1_BNARCCS0 [CAP9916992.1]
  BRNAS0_A07P15730.1_BNARCCS0 [CAP9902806.1]
  BRNAS0_A09P39650.1_BNARCCS0 [CAP9838639.1]
  BRNAS0_C02P63590.1_BNARCCS0 [CAP9726125.1]
  BRNAS0_C01P12910.1_BNARCCS0 [CAP9797631.1]
  BRNAS0_A08P00490.1_BNARCCS0 [CAP9910083.1]
  BRNAS0_A05P32950.1_BNARCCS0 [CAP9909565.1]
  BRNAS0_C02P10360.1_BNARCCS0 [CAP9702226.1]
  BRNAS0_C09P52030.1_BNARCCS0 [CAP9683453.1]
  BRNAS0_A03P49890.1_BNARCCS0 [CAP9877471.1]
  BRNAS0_A10P17940.1_BNARCCS0 [CAP9918563.1]
  BRNAS0_A06P15560.1_BNARCCS0 [CAP9859408.1]
  BRNAS0_A10P08710.1_BNARCCS0 (fragment) [CAP9917640.1]
  BRNAS0_A07P38140.1_BNARCCS0 [CAP9905789.1]
  BRNAS0_C07P62270.1_BNARCCS0 [CAP9774387.1]
  BRNAS0_C03P50820.1_BNARCCS0 [CAP9633213.1]
  BRNAS0_A02P37850.1_BNARCCS0 [CAP9890295.1]
  BRNAS0_A03P36800.1_BNARCCS0 [CAP9874584.1]
  BRNAS0_C02P33030.1_BNARCCS0 [CAP9714982.1]
  BRNAS0_C02P21050.1_BNARCCS0 [CAP9708334.1]
  BRNAS0_A03P15470.1_BNARCCS0 [CAP9869795.1]
  BRNAS0_C02P39860.1_BNARCCS0 [CAP9717888.1]
  BRNAS0_A10P17950.1_BNARCCS0 [CAP9918564.1]
  BRNAS0_C02P55380.1_BNARCCS0 [CAP9723001.1]
  BRNAS0_A04P16720.1_BNARCCS0 (fragment) [CAP9915300.1]
  BRNAS0_C06P47930.1_BNARCCS0 [CAP9854102.1]
  BRNAS0_A07P08720.1_BNARCCS0 [CAP9901522.1]
  BRNAS0_A08P07220.1_BNARCCS0 [CAP9910756.1]
  BRNAS0_A02P06300.1_BNARCCS0 [CAP9883569.1]
  BRNAS0_A02P06310.1_BNARCCS0 [CAP9883572.1]
  BRNAS0_C06P49400.1_BNARCCS0 [CAP9854396.1]
  BRNAS0_A03P62010.1_BNARCCS0 [CAP9881009.1]
  BRNAS0_C05P17860.1_BNARCCS0 [CAP9779765.1]
  BRNAS0_A10P12980.1_BNARCCS0 [CAP9918067.1]
  BRNAS0_C05P53380.1_BNARCCS0 [CAP9789674.1]
  BRNAS0_C07P25380.1_BNARCCS0 [CAP9764055.1]
  BRNAS0_C05P02300.1_BNARCCS0 [CAP9775731.1]
CBM18
  BRNAS0_C04P04360.1_BNARCCS0 [CAP9728314.1]
  BRNAS0_C08P36090.1_BNARCCS0 [CAP9823661.1]
  BRNAS0_A01P39170.1_BNARCCS0 [CAP9899184.1]
  BRNAS0_C03P39170.1_BNARCCS0 [CAP9627413.1]
  BRNAS0_A03P32640.1_BNARCCS0 [CAP9873667.1]
CBM18+CBM18+GH19
  BRNAS0_A03P36280.1_BNARCCS0 [CAP9874480.1]
  BRNAS0_C03P43370.1_BNARCCS0 [CAP9629621.1]
CBM18+GH19
  BRNAS0_A03P36290.1_BNARCCS0 [CAP9874482.1]
  BRNAS0_C03P27100.1_BNARCCS0 [CAP9620427.1]
  BRNAS0_C03P27150.1_BNARCCS0 [CAP9620458.1]
  BRNAS0_C04P04400.1_BNARCCS0 [CAP9728330.1]
  BRNAS0_C09P23290.1_BNARCCS0 [CAP9665078.1]
  BRNAS0_A05P03670.1_BNARCCS0 [CAP9906637.1]
  BRNAS0_C04P04380.1_BNARCCS0 [CAP9728322.1]
  BRNAS0_A03P16390.1_BNARCCS0 [CAP9870040.1]
  BRNAS0_A01P39190.1_BNARCCS0 [CAP9899188.1]
  BRNAS0_C03P27070.1_BNARCCS0 [CAP9620409.1]
  BRNAS0_A04P30780.1_BNARCCS0 [CAP9916706.1]
  BRNAS0_A05P03680.1_BNARCCS0 [CAP9906638.1]
  BRNAS0_C03P27130.1_BNARCCS0 [CAP9620445.1]
  BRNAS0_A09P42320.1_BNARCCS0 [CAP9839173.1]
  BRNAS0_A03P23460.1_BNARCCS0 [CAP9871317.1]
  BRNAS0_C03P18550.1_BNARCCS0 [CAP9615450.1]
  BRNAS0_A03P23440.1_BNARCCS0 [CAP9871313.1]
  BRNAS0_A03P18890.1_BNARCCS0 [CAP9870403.1]
  BRNAS0_A03P23430.1_BNARCCS0 [CAP9871311.1]
  BRNAS0_A05P03690.1_BNARCCS0 [CAP9906639.1]
  BRNAS0_A03P23470.1_BNARCCS0 [CAP9871319.1]
  BRNAS0_A04P30810.1_BNARCCS0 [CAP9916709.1]
  BRNAS0_A05P33720.1_BNARCCS0 [CAP9909642.1]
  BRNAS0_A05P03660.1_BNARCCS0 [CAP9906636.1]
  BRNAS0_C01P51060.1_BNARCCS0 [CAP9812467.1]
  BRNAS0_C08P36110.1_BNARCCS0 [CAP9823665.1]
  BRNAS0_C04P66910.1_BNARCCS0 [CAP9753946.1]
  BRNAS0_A03P23450.1_BNARCCS0 [CAP9871315.1]
  BRNAS0_C03P27080.1_BNARCCS0 [CAP9620415.1]
  BRNAS0_C05P54240.1_BNARCCS0 [CAP9789846.1]
  BRNAS0_C01P51080.1_BNARCCS0 [CAP9812471.1]
  BRNAS0_A03P23420.1_BNARCCS0 [CAP9871309.1]
  BRNAS0_C03P27090.1_BNARCCS0 [CAP9620422.1]
  BRNAS0_C03P43400.1_BNARCCS0 [CAP9629634.1]
  BRNAS0_A03P23490.1_BNARCCS0 [CAP9871323.1]
  BRNAS0_C03P21360.1_BNARCCS0 [CAP9617090.1]
  BRNAS0_A09P16170.1_BNARCCS0 [CAP9832303.1]
  BRNAS0_C03P27110.1_BNARCCS0 [CAP9620433.1]
  BRNAS0_A05P09580.1_BNARCCS0 [CAP9907228.1]
CBM20
  BRNAS0_A03P00380.1_BNARCCS0 [CAP9865726.1]
  BRNAS0_A09P02990.1_BNARCCS0 [CAP9828818.1]
  BRNAS0_C09P06310.1_BNARCCS0 [CAP9654973.1]
  BRNAS0_A03P22130.1_BNARCCS0 (fragment) [CAP9871051.1]
  BRNAS0_A02P39580.1_BNARCCS0 [CAP9890641.1]
  BRNAS0_C02P57860.1_BNARCCS0 [CAP9723994.1]
  BRNAS0_C03P00510.1_BNARCCS0 [CAP9603796.1]
CBM20+CBM20+GH77
  BRNAS0_A05P01870.1_BNARCCS0 [CAP9906457.1]
  BRNAS0_C04P02170.1_BNARCCS0 [CAP9727459.1]
CBM43
  BRNAS0_C02P54500.1_BNARCCS0 [CAP9722647.1]
  BRNAS0_A06P26200.1_BNARCCS0 (fragment) [CAP9861972.1]
  BRNAS0_C09P03010.1_BNARCCS0 [CAP9653399.1]
  BRNAS0_C03P32870.1_BNARCCS0 [CAP9623748.1]
  BRNAS0_A04P08360.1_BNARCCS0 [CAP9914464.1]
  BRNAS0_C08P25650.1_BNARCCS0 [CAP9821735.1]
  BRNAS0_C07P44680.1_BNARCCS0 [CAP9769724.1]
  BRNAS0_C04P67160.1_BNARCCS0 (fragment) [CAP9754050.1]
  BRNAS0_A06P30070.1_BNARCCS0 [CAP9862796.1]
  BRNAS0_C06P24860.1_BNARCCS0 [CAP9848967.1]
  BRNAS0_C07P34390.1_BNARCCS0 [CAP9766789.1]
  BRNAS0_A09P00200.1_BNARCCS0 [CAP9828260.1]
  BRNAS0_C08P40130.1_BNARCCS0 (fragment) [CAP9824304.1]
  BRNAS0_A09P32340.1_BNARCCS0 [CAP9836997.1]
  BRNAS0_C06P52190.1_BNARCCS0 [CAP9854954.1]
  BRNAS0_A06P05560.1_BNARCCS0 [CAP9856900.1]
  BRNAS0_C04P38740.1_BNARCCS0 [CAP9740524.1]
  BRNAS0_A06P30080.1_BNARCCS0 [CAP9862798.1]
  BRNAS0_A07P42010.1_BNARCCS0 [CAP9906176.1]
  BRNAS0_A09P04430.1_BNARCCS0 [CAP9829106.1]
  BRNAS0_C05P07210.1_BNARCCS0 [CAP9776874.1]
  BRNAS0_A08P32750.1_BNARCCS0 [CAP9913309.1]
  BRNAS0_C06P36710.1_BNARCCS0 [CAP9852347.1]
  BRNAS0_C06P51300.1_BNARCCS0 [CAP9854776.1]
  BRNAS0_A02P16870.1_BNARCCS0 [CAP9886340.1]
  BRNAS0_C03P72610.1_BNARCCS0 [CAP9643620.1]
  BRNAS0_A09P21810.1_BNARCCS0 (fragment) [CAP9833889.1]
  BRNAS0_A07P33880.1_BNARCCS0 [CAP9905363.1]
  BRNAS0_C09P07930.1_BNARCCS0 [CAP9655692.1]
  BRNAS0_C06P42450.1_BNARCCS0 [CAP9853314.1]
  BRNAS0_A08P28590.1_BNARCCS0 [CAP9912893.1]
  BRNAS0_A09P56750.1_BNARCCS0 [CAP9842137.1]
  BRNAS0_C07P40220.1_BNARCCS0 (fragment) [CAP9768445.1]
  BRNAS0_C05P27420.1_BNARCCS0 [CAP9782420.1]
  BRNAS0_A02P41400.1_BNARCCS0 [CAP9890976.1]
  BRNAS0_A04P21870.1_BNARCCS0 [CAP9915815.1]
  BRNAS0_C04P03380.1_BNARCCS0 [CAP9727923.1]
  BRNAS0_C04P67140.1_BNARCCS0 [CAP9754042.1]
  BRNAS0_C04P39810.1_BNARCCS0 [CAP9740909.1]
  BRNAS0_A08P05210.1_BNARCCS0 [CAP9910555.1]
  BRNAS0_C08P32150.1_BNARCCS0 [CAP9822873.1]
  BRNAS0_A04P30860.1_BNARCCS0 [CAP9916714.1]
  BRNAS0_A07P29830.1_BNARCCS0 [CAP9904958.1]
  BRNAS0_A02P23550.1_BNARCCS0 [CAP9887676.1]
  BRNAS0_C08P07690.1_BNARCCS0 (fragment) [CAP9817216.1]
  BRNAS0_A06P30050.1_BNARCCS0 [CAP9862792.1]
  BRNAS0_A05P02800.1_BNARCCS0 [CAP9906550.1]
  BRNAS0_C03P55860.1_BNARCCS0 [CAP9635575.1]
  BRNAS0_A09P38560.1_BNARCCS0 [CAP9838421.1]
  BRNAS0_A09P56740.1_BNARCCS0 [CAP9842134.1]
  BRNAS0_A02P36990.1_BNARCCS0 [CAP9890175.1]
  BRNAS0_C07P19850.1_BNARCCS0 [CAP9762467.1]
  BRNAS0_A06P38890.1_BNARCCS0 [CAP9864359.1]
  BRNAS0_A09P45760.1_BNARCCS0 (fragment) [CAP9839861.1]
  BRNAS0_A06P26190.1_BNARCCS0 [CAP9861969.1]
  BRNAS0_A09P56760.1_BNARCCS0 [CAP9842140.1]
  BRNAS0_C03P16870.1_BNARCCS0 (fragment) [CAP9614445.1]
  BRNAS0_A03P27780.1_BNARCCS0 [CAP9872301.1]
  BRNAS0_C02P35070.1_BNARCCS0 [CAP9715987.1]
  BRNAS0_C04P67130.1_BNARCCS0 [CAP9754038.1]
  BRNAS0_A08P30540.1_BNARCCS0 [CAP9913088.1]
  BRNAS0_A06P41870.1_BNARCCS0 [CAP9864955.1]
  BRNAS0_A07P12260.1_BNARCCS0 [CAP9902112.1]
  BRNAS0_C07P29980.1_BNARCCS0 [CAP9765401.1]
  BRNAS0_A03P27800.1_BNARCCS0 [CAP9872307.1]
  BRNAS0_C04P55050.1_BNARCCS0 [CAP9748106.1]
  BRNAS0_C02P60290.1_BNARCCS0 [CAP9724966.1]
  BRNAS0_C08P20040.1_BNARCCS0 [CAP9820561.1]
  BRNAS0_A03P44950.1_BNARCCS0 [CAP9876085.1]
  BRNAS0_A10P27290.1_BNARCCS0 [CAP9919498.1]
  BRNAS0_A04P20980.1_BNARCCS0 [CAP9915726.1]
  BRNAS0_C09P64430.1_BNARCCS0 [CAP9691775.1]
  BRNAS0_C05P15950.1_BNARCCS0 [CAP9779244.1]
  BRNAS0_A08P23730.1_BNARCCS0 [CAP9912407.1]
  BRNAS0_A06P13840.1_BNARCCS0 [CAP9859064.1]
  BRNAS0_C08P52300.1_BNARCCS0 [CAP9826655.1]
  BRNAS0_C07P18950.1_BNARCCS0 (fragment) [CAP9762196.1]
  BRNAS0_C08P52290.1_BNARCCS0 [CAP9826653.1]
  BRNAS0_A03P14930.1_BNARCCS0 (fragment) [CAP9869633.1]
  BRNAS0_C04P67110.1_BNARCCS0 [CAP9754030.1]
  BRNAS0_A06P09170.1_BNARCCS0 [CAP9857867.1]
  BRNAS0_C05P11030.1_BNARCCS0 [CAP9777872.1]
  BRNAS0_A04P09220.1_BNARCCS0 [CAP9914550.1]
  BRNAS0_A07P41190.1_BNARCCS0 [CAP9906094.1]
  BRNAS0_C08P23350.1_BNARCCS0 [CAP9821275.1]
  BRNAS0_C07P30000.1_BNARCCS0 (fragment) [CAP9765408.1]
  BRNAS0_C02P26110.1_BNARCCS0 [CAP9711305.1]
  BRNAS0_C03P60690.1_BNARCCS0 [CAP9637921.1]
CBM43+CBM43
  BRNAS0_A04P30850.1_BNARCCS0 [CAP9916713.1]
CBM45+CBM45
  BRNAS0_A01P14920.1_BNARCCS0 [CAP9894494.1]
  BRNAS0_A08P32010.1_BNARCCS0 [CAP9913235.1]
  BRNAS0_C07P53520.1_BNARCCS0 [CAP9772100.1]
  BRNAS0_C08P16370.1_BNARCCS0 [CAP9819586.1]
  BRNAS0_A09P58670.1_BNARCCS0 [CAP9842713.1]
  BRNAS0_C08P21210.1_BNARCCS0 [CAP9820843.1]
  BRNAS0_A03P52910.1_BNARCCS0 [CAP9878312.1]
  BRNAS0_C01P18850.1_BNARCCS0 [CAP9799959.1]
  BRNAS0_C08P54380.1_BNARCCS0 [CAP9827071.1]
CBM45+CBM45+GH13
  BRNAS0_C06P43160.1_BNARCCS0 [CAP9853385.1]
  BRNAS0_A07P34420.1_BNARCCS0 [CAP9905417.1]
CBM48
  BRNAS0_A09P40320.1_BNARCCS0 [CAP9838773.1]
  BRNAS0_A04P11790.1_BNARCCS0 [CAP9914807.1]
  BRNAS0_A09P59560.1_BNARCCS0 [CAP9842980.1]
  BRNAS0_A04P06940.1_BNARCCS0 [CAP9914322.1]
  BRNAS0_A10P31160.1_BNARCCS0 [CAP9919885.1]
  BRNAS0_A06P05230.1_BNARCCS0 [CAP9856800.1]
  BRNAS0_C08P55500.1_BNARCCS0 [CAP9827224.1]
  BRNAS0_A08P10960.1_BNARCCS0 [CAP9911130.1]
  BRNAS0_C04P42640.1_BNARCCS0 [CAP9742013.1]
  BRNAS0_C09P68950.1_BNARCCS0 [CAP9694890.1]
  BRNAS0_C07P47680.1_BNARCCS0 [CAP9770587.1]
  BRNAS0_A08P33060.1_BNARCCS0 [CAP9913340.1]
  BRNAS0_A03P47680.1_BNARCCS0 [CAP9876809.1]
  BRNAS0_A03P31420.1_BNARCCS0 (fragment) [CAP9873330.1]
  BRNAS0_A03P31400.1_BNARCCS0 [CAP9873326.1]
  BRNAS0_A09P35640.1_BNARCCS0 [CAP9837837.1]
  BRNAS0_C08P33130.1_BNARCCS0 [CAP9823069.1]
  BRNAS0_C02P10450.1_BNARCCS0 [CAP9702277.1]
  BRNAS0_C09P51980.1_BNARCCS0 [CAP9683418.1]
  BRNAS0_C03P37610.1_BNARCCS0 [CAP9626495.1]
  BRNAS0_C08P14410.1_BNARCCS0 [CAP9819042.1]
  BRNAS0_C05P06830.1_BNARCCS0 [CAP9776767.1]
  BRNAS0_A10P17870.1_BNARCCS0 [CAP9918556.1]
  BRNAS0_C08P19640.1_BNARCCS0 [CAP9820472.1]
  BRNAS0_A02P06440.1_BNARCCS0 [CAP9883611.1]
  BRNAS0_C03P37630.1_BNARCCS0 (fragment) [CAP9626505.1]
  BRNAS0_C04P37220.1_BNARCCS0 [CAP9740067.1]
  BRNAS0_C05P22520.1_BNARCCS0 [CAP9781161.1]
CBM48+GH13
  BRNAS0_C05P01810.1_BNARCCS0 [CAP9775583.1]
  BRNAS0_C04P61690.1_BNARCCS0 [CAP9751367.1]
  BRNAS0_C03P32480.1_BNARCCS0 [CAP9623538.1]
  BRNAS0_A04P25990.1_BNARCCS0 [CAP9916227.1]
  BRNAS0_A05P08780.1_BNARCCS0 [CAP9907148.1]
  BRNAS0_A10P30320.1_BNARCCS0 (fragment) [CAP9919801.1]
  BRNAS0_A03P27570.1_BNARCCS0 [CAP9872238.1]
  BRNAS0_C09P68810.1_BNARCCS0 [CAP9694797.1]
  BRNAS0_A05P06080.1_BNARCCS0 [CAP9906878.1]
  BRNAS0_C09P68050.1_BNARCCS0 (fragment) [CAP9694269.1]
  BRNAS0_A10P31020.1_BNARCCS0 [CAP9919871.1]
  BRNAS0_C08P00510.1_BNARCCS0 [CAP9815243.1]
  BRNAS0_A08P35560.1_BNARCCS0 [CAP9913590.1]
  BRNAS0_C04P11710.1_BNARCCS0 [CAP9731115.1]
  BRNAS0_C04P07400.1_BNARCCS0 [CAP9729451.1]
  BRNAS0_A10P01700.1_BNARCCS0 [CAP9916939.1]
CBM50
  BRNAS0_C04P59190.1_BNARCCS0 (fragment) [CAP9750174.1]
  BRNAS0_C03P86400.1_BNARCCS0 [CAP9649993.1]
  BRNAS0_A08P02400.1_BNARCCS0 [CAP9910274.1]
  BRNAS0_A04P24060.1_BNARCCS0 (fragment) [CAP9916034.1]
  BRNAS0_A06P01490.1_BNARCCS0 [CAP9855688.1]
CBM50+CBM50
  BRNAS0_A06P30360.1_BNARCCS0 [CAP9862854.1]
  BRNAS0_C04P49460.1_BNARCCS0 (fragment) [CAP9745389.1]
  BRNAS0_C07P06140.1_BNARCCS0 [CAP9757587.1]
  BRNAS0_A04P16790.1_BNARCCS0 [CAP9915307.1]
  BRNAS0_A07P03760.1_BNARCCS0 [CAP9900530.1]
  BRNAS0_C03P55500.1_BNARCCS0 [CAP9635399.1]
CBM53
  BRNAS0_C08P21980.1_BNARCCS0 (fragment) [CAP9821001.1]
CBM53+CBM53+CBM53+GT5
  BRNAS0_A08P31510.1_BNARCCS0 [CAP9913185.1]
CBM53+CBM53+CBM53+GT5+GT31
  BRNAS0_A06P07640.1_BNARCCS0 [CAP9857524.1]
  BRNAS0_C05P09450.1_BNARCCS0 [CAP9777514.1]
CBM95+GT92
  BRNAS0_C03P79230.1_BNARCCS0 [CAP9646667.1]
  BRNAS0_A03P18210.1_BNARCCS0 [CAP9870267.1]
  BRNAS0_A08P13420.1_BNARCCS0 [CAP9911376.1]
  BRNAS0_A05P11110.1_BNARCCS0 [CAP9907381.1]
  BRNAS0_C07P28110.1_BNARCCS0 [CAP9764823.1]
  BRNAS0_C03P20350.1_BNARCCS0 [CAP9616508.1]
  BRNAS0_A06P42860.1_BNARCCS0 [CAP9865153.1]
  BRNAS0_C04P14800.1_BNARCCS0 [CAP9732347.1]
CBMnc
  BRNAS0_A10P16110.1_BNARCCS0 [CAP9918380.1]
  BRNAS0_A05P17000.1_BNARCCS0 [CAP9907970.1]
  BRNAS0_A05P31420.1_BNARCCS0 [CAP9909412.1]
  BRNAS0_A06P34210.1_BNARCCS0 (fragment) [CAP9863423.1]
  BRNAS0_C05P51370.1_BNARCCS0 [CAP9789190.1]
  BRNAS0_A01P00160.1_BNARCCS0 [CAP9891672.1]
  BRNAS0_C06P10790.1_BNARCCS0 [CAP9846383.1]
  BRNAS0_A09P32170.1_BNARCCS0 [CAP9836946.1]
  BRNAS0_C07P10260.1_BNARCCS0 [CAP9759094.1]
  BRNAS0_A07P18340.1_BNARCCS0 [CAP9903328.1]
  BRNAS0_A06P43830.1_BNARCCS0 [CAP9865347.1]
  BRNAS0_C07P16120.1_BNARCCS0 [CAP9761344.1]
  BRNAS0_C03P72900.1_BNARCCS0 [CAP9643729.1]
  BRNAS0_A03P37670.1_BNARCCS0 [CAP9874758.1]
  BRNAS0_A06P30960.1_BNARCCS0 [CAP9862974.1]
  BRNAS0_C05P27770.1_BNARCCS0 [CAP9782525.1]
  BRNAS0_A09P31330.1_BNARCCS0 [CAP9836712.1]
  BRNAS0_A09P32150.1_BNARCCS0 [CAP9836940.1]
  BRNAS0_C05P27760.1_BNARCCS0 [CAP9782522.1]
  BRNAS0_C05P36720.1_BNARCCS0 [CAP9785093.1]
  BRNAS0_C07P39900.1_BNARCCS0 [CAP9768377.1]
  BRNAS0_C07P30090.1_BNARCCS0 (fragment) [CAP9765440.1]
  BRNAS0_A06P37240.1_BNARCCS0 [CAP9864029.1]
  BRNAS0_C05P27740.1_BNARCCS0 [CAP9782516.1]
  BRNAS0_A08P00090.1_BNARCCS0 [CAP9910043.1]
  BRNAS0_A08P00080.1_BNARCCS0 [CAP9910042.1]
  BRNAS0_A05P31480.1_BNARCCS0 [CAP9909418.1]
  BRNAS0_A02P28260.1_BNARCCS0 [CAP9888429.1]
  BRNAS0_C09P24480.1_BNARCCS0 [CAP9665921.1]
  BRNAS0_C06P45770.1_BNARCCS0 [CAP9853670.1]
  BRNAS0_A07P10000.1_BNARCCS0 [CAP9901778.1]
  BRNAS0_C03P89630.1_BNARCCS0 [CAP9651571.1]
  BRNAS0_C03P72820.1_BNARCCS0 [CAP9643702.1]
  BRNAS0_A09P32140.1_BNARCCS0 [CAP9836937.1]
  BRNAS0_A07P36410.1_BNARCCS0 [CAP9905616.1]
  BRNAS0_C02P56480.1_BNARCCS0 [CAP9723441.1]
  BRNAS0_A07P06070.1_BNARCCS0 [CAP9900992.1]
  BRNAS0_C02P23950.1_BNARCCS0 [CAP9710021.1]
  BRNAS0_A08P23550.1_BNARCCS0 [CAP9912389.1]
  BRNAS0_A01P37860.1_BNARCCS0 [CAP9898922.1]
  BRNAS0_C07P16230.1_BNARCCS0 [CAP9761378.1]
  BRNAS0_C07P26450.1_BNARCCS0 [CAP9764364.1]
  BRNAS0_C02P29480.1_BNARCCS0 [CAP9713202.1]
  BRNAS0_C05P05590.1_BNARCCS0 [CAP9776516.1]
  BRNAS0_C05P51450.1_BNARCCS0 [CAP9789214.1]
  BRNAS0_C06P43700.1_BNARCCS0 [CAP9853439.1]
  BRNAS0_C06P15270.1_BNARCCS0 [CAP9847167.1]
  BRNAS0_A06P04150.1_BNARCCS0 [CAP9856473.1]
  BRNAS0_A07P09990.1_BNARCCS0 (fragment) [CAP9901776.1]
  BRNAS0_C01P48040.1_BNARCCS0 [CAP9811279.1]
  BRNAS0_A02P38630.1_BNARCCS0 [CAP9890451.1]
  BRNAS0_C02P27450.1_BNARCCS0 [CAP9712042.1]
  BRNAS0_A02P18760.1_BNARCCS0 [CAP9886718.1]
  BRNAS0_C02P43390.1_BNARCCS0 [CAP9718786.1]
  BRNAS0_A08P22440.1_BNARCCS0 [CAP9912278.1]
  BRNAS0_C03P89640.1_BNARCCS0 [CAP9651576.1]
  BRNAS0_A09P51820.1_BNARCCS0 [CAP9840913.1]
  BRNAS0_A07P22410.1_BNARCCS0 [CAP9904092.1]
  BRNAS0_C07P43610.1_BNARCCS0 [CAP9769403.1]
  BRNAS0_C07P16130.1_BNARCCS0 [CAP9761347.1]
  BRNAS0_C07P40110.1_BNARCCS0 [CAP9768423.1]
  BRNAS0_A05P31490.1_BNARCCS0 [CAP9909419.1]
  BRNAS0_C05P29060.1_BNARCCS0 [CAP9782911.1]
  BRNAS0_C08P46720.1_BNARCCS0 [CAP9825622.1]
  BRNAS0_C06P25130.1_BNARCCS0 [CAP9849021.1]
  BRNAS0_C07P16160.1_BNARCCS0 [CAP9761356.1]
CBMnc+CBM22+GH10
  BRNAS0_A09P26500.1_BNARCCS0 [CAP9835297.1]
CBMnc+CBMnc
  BRNAS0_C06P18760.1_BNARCCS0 [CAP9847816.1]
  BRNAS0_A06P44570.1_BNARCCS0 [CAP9865453.1]
  BRNAS0_C05P26360.1_BNARCCS0 [CAP9782176.1]
  BRNAS0_C08P33570.1_BNARCCS0 [CAP9823157.1]
  BRNAS0_C01P32210.1_BNARCCS0 [CAP9805209.1]
  BRNAS0_C03P67670.1_BNARCCS0 [CAP9641203.1]
  BRNAS0_A06P34000.1_BNARCCS0 [CAP9863381.1]
  BRNAS0_C03P72840.1_BNARCCS0 [CAP9643710.1]
  BRNAS0_A08P23580.1_BNARCCS0 [CAP9912392.1]
  BRNAS0_C04P41890.1_BNARCCS0 [CAP9741705.1]
  BRNAS0_A04P11070.1_BNARCCS0 [CAP9914735.1]
  BRNAS0_A04P15070.1_BNARCCS0 [CAP9915135.1]
  BRNAS0_A01P25470.1_BNARCCS0 [CAP9896519.1]
  BRNAS0_A09P39970.1_BNARCCS0 [CAP9838703.1]
  BRNAS0_C04P47100.1_BNARCCS0 [CAP9744240.1]
  BRNAS0_A03P46400.1_BNARCCS0 [CAP9876425.1]
  BRNAS0_A07P18470.1_BNARCCS0 [CAP9903354.1]
  BRNAS0_A07P09950.1_BNARCCS0 [CAP9901768.1]
  BRNAS0_A09P32950.1_BNARCCS0 [CAP9837179.1]
  BRNAS0_C01P00180.1_BNARCCS0 [CAP9792736.1]
  BRNAS0_C07P46170.1_BNARCCS0 [CAP9770151.1]
CBMnc+CBMnc+CBMnc+CBMnc+GH10
  BRNAS0_C08P54930.1_BNARCCS0 [CAP9827167.1]
  BRNAS0_A09P59220.1_BNARCCS0 [CAP9842878.1]
CBMnc+CBMnc+CBMnc+GH10
  BRNAS0_C09P21880.1_BNARCCS0 [CAP9664146.1]
  BRNAS0_A09P15350.1_BNARCCS0 [CAP9832057.1]
CBMnc+GH10
  BRNAS0_C07P59650.1_BNARCCS0 [CAP9773799.1]
  BRNAS0_C03P74020.1_BNARCCS0 [CAP9644176.1]
  BRNAS0_A03P59640.1_BNARCCS0 [CAP9880328.1]
  BRNAS0_A08P22790.1_BNARCCS0 [CAP9912313.1]
CBMnc+GH10+CBMnc+GH10+CBMnc+GH10
  BRNAS0_A08P16010.1_BNARCCS0 (fragment) [CAP9911635.1]
  BRNAS0_C03P82190.1_BNARCCS0 (fragment) [CAP9648062.1]